Organism: Glycine max
Source: MapMan bin assignment (PLAZA 5.0)

Genes assigned to this bin (5):
LOC100786491 LOC100789847 LOC100794282 LOC100796900 LOC100800653

MapMan bin: RNA processing > pre-mRNA splicing > spliceosome-associated non-snRNP factor activities > splicing factor (SR30/34)
Identifier: 16.2.6.1
Parent bin: RNA processing > pre-mRNA splicing > spliceosome-associated non-snRNP factor activities
